D-alanine biosynthesis in Candidatus Electronema aureum

Class: Amino-acid biosynthesis. Proteins placed by automatic annotation (unreviewed entries).

Sub-pathway: D-alanine from L-alanine
Step 1 of 1: alanine racemase (EC 5.1.1.1). Genes: CDV28_1166 (A0A521G1C9)
  L-alanine = D-alanine [RHEA:20249]
